MapMan bin: protein > co-chaperones;protein > folding > chaperones and co-chaperones
Species: Chlamydomonas reinhardtii
Database: MapMan bin assignment (MapMan 3, JGI v5.5)
Parent bin: protein > co-chaperones;protein > folding
Child terms with annotated genes: protein > co-chaperones;protein > folding > chaperones and co-chaperones > co-chaperones;protein (7); protein > co-chaperones;protein > folding > chaperones and co-chaperones > co-chaperones (3); protein > co-chaperones;protein > folding > chaperones and co-chaperones > co-chaperones;stress (5)

protein > co-chaperones;protein > folding > chaperones and co-chaperones > co-chaperones;protein (7):
- CHLRE_02g108800v5 (uncharacterized protein)
- CHLRE_03g178450v5 (uncharacterized protein)
- CHLRE_07g341600v5 (uncharacterized protein)
- CHLRE_08g358562v5 (uncharacterized protein)
- CHLRE_08g370450v5 (uncharacterized protein)
- CHLRE_12g505850v5 (uncharacterized protein)
- CHLRE_14g632000v5 (uncharacterized protein)

protein > co-chaperones;protein > folding > chaperones and co-chaperones > co-chaperones (3):
CHLRE_07g321850v5 CHLRE_12g560700v5 CHLRE_16g673729v5

protein > co-chaperones;protein > folding > chaperones and co-chaperones > co-chaperones;stress (5):
CHLRE_01g032500v5, CHLRE_03g189950v5, CHLRE_07g320150v5, CHLRE_12g507650v5, CHLRE_17g701500v5
